Organism: Petunia axillaris
Source: MapMan bin assignment (PLAZA 5.0)

Subgroup 1 (3):
Peaxi162Scf00527g00215, Peaxi162Scf00659g00036, Peaxi162Scf01200g00027

Subgroup 2 (5):
Peaxi162Scf00007g02727, Peaxi162Scf00007g02725, Peaxi162Scf00619g00911, Peaxi162Scf00608g00319, Peaxi162Scf00608g00210

Subgroup 3 (1):
Peaxi162Scf00699g00515

MapMan bin: Cellular respiration > oxidative phosphorylation > alternative NAD(P)H dehydrogenase activities > type-II NAD(P)H dehydrogenase activities
Identifier: 2.4.2.1
Parent bin: Cellular respiration > oxidative phosphorylation > alternative NAD(P)H dehydrogenase activities
Child terms with annotated genes: Cellular respiration > oxidative phosphorylation > alternative NAD(P)H dehydrogenase activities > type-II NAD(P)H dehydrogenase activities > NAD(P)H dehydrogenase (NDA) (3); Cellular respiration > oxidative phosphorylation > alternative NAD(P)H dehydrogenase activities > type-II NAD(P)H dehydrogenase activities > NAD(P)H dehydrogenase (NDB) (5); Cellular respiration > oxidative phosphorylation > alternative NAD(P)H dehydrogenase activities > type-II NAD(P)H dehydrogenase activities > NAD(P)H dehydrogenase (NDC) (1)
